A KEGG organism pathway
Organism: Cupriavidus sp. USMAHM13 (Prokaryotes > Bacteria > Betaproteobacteria > Cupriavidus)
The steps and any description are KEGG's general ones. This genome's genes are matched to them by orthology.

Reaction sequence 1:
1. Pimeloyl-[acyl-carrier protein] => 8-Amino-7-oxononanoate. Pimeloyl-[acyl-carrier protein] + L-Alanine <=> 8-Amino-7-oxononanoate + Acyl-carrier protein + CO2 (R10124, EC 2.3.1.47). Catalysed by 8-amino-7-oxononanoate synthase: BKK81_03265.
2. New starting compound: Pimeloyl-CoA => 8-Amino-7-oxononanoate. Pimeloyl-CoA + L-Alanine <=> 8-Amino-7-oxononanoate + CoA + CO2 (R03210, EC 2.3.1.47). Catalysed by 8-amino-7-oxononanoate synthase: BKK81_03265.
3. 8-Amino-7-oxononanoate => 7,8-Diaminononanoate. S-Adenosyl-L-methionine + 8-Amino-7-oxononanoate <=> S-Adenosyl-4-methylthio-2-oxobutanoate + 7,8-Diaminononanoate (R03231, EC 2.6.1.62). Catalysed by adenosylmethionine---8-amino-7-oxononanoate aminotransferase: BKK81_03260.
4. 7,8-Diaminononanoate => Dethiobiotin. ATP + 7,8-Diaminononanoate + CO2 <=> ADP + Orthophosphate + Dethiobiotin (R03182, EC 6.3.3.3). Catalysed by dethiobiotin synthetase: BKK81_03270.
5. Dethiobiotin => Biotin. Dethiobiotin + Sulfur donor + 2 S-Adenosyl-L-methionine + 2 e- + 2 H+ <=> Biotin + 2 L-Methionine + 2 5'-Deoxyadenosine (R01078, EC 2.8.1.6). Catalysed by biotin synthase: BKK81_03275.

Reaction sequence 2 (genes listed for only part of it):
1. Malonyl-[acyl-carrier protein] => Malonyl-[acp] methyl ester. S-Adenosyl-L-methionine + Malonyl-[acyl-carrier protein] <=> S-Adenosyl-L-homocysteine + Malonyl-[acp] methyl ester (R09543, EC 2.1.1.197). Catalysed by malonyl-CoA O-methyltransferase: BKK81_04105.
2. Malonyl-[acp] methyl ester => 3-Ketoglutaryl-[acp] methyl ester. Malonyl-[acp] methyl ester + Malonyl-[acyl-carrier protein] <=> 3-Ketoglutaryl-[acp] methyl ester + CO2 + Acyl-carrier protein (R10115, EC 2.3.1.179, 2.3.1.41). Catalysed by 3-oxoacyl-[acyl-carrier-protein] synthase I: BKK81_26960, BKK81_28645; 3-oxoacyl-[acyl-carrier-protein] synthase II: BKK81_14640, BKK81_32450, BKK81_26975.
3. 3-Ketoglutaryl-[acp] methyl ester => 3-Hydroxyglutaryl-[acp] methyl ester. 3-Ketoglutaryl-[acp] methyl ester + NADPH + H+ <=> 3-Hydroxyglutaryl-[acp] methyl ester + NADP+ (R10116, EC 1.1.1.100). Catalysed by 3-oxoacyl-[acyl-carrier protein] reductase: fabG (BKK81_14650), BKK81_32255, BKK81_06380, BKK81_26970, fabG (BKK81_06865), BKK81_17220, BKK81_20320, BKK81_23185, BKK81_07400, BKK81_24830, BKK81_19015.
4. 3-Hydroxyglutaryl-[acp] methyl ester => Enoylglutaryl-[acp] methyl ester. 3-Hydroxyglutaryl-[acp] methyl ester <=> Enoylglutaryl-[acp] methyl ester + H2O (R10117, EC 4.2.1.59). Catalysed by 3-hydroxyacyl-[acyl-carrier-protein] dehydratase: BKK81_09790, BKK81_29020.
5. Enoylglutaryl-[acp] methyl ester => Glutaryl-[acp] methyl ester. Enoylglutaryl-[acp] methyl ester + NADPH + H+ <=> Glutaryl-[acp] methyl ester + NADP+ (R10118, EC 1.3.1.10). Catalysed by enoyl-[acyl-carrier protein] reductase I: BKK81_14090, BKK81_05840.
6. Glutaryl-[acp] methyl ester => 3-Ketopimeloyl-[acp] methyl ester. Glutaryl-[acp] methyl ester + Malonyl-[acyl-carrier protein] <=> 3-Ketopimeloyl-[acp] methyl ester + CO2 + Acyl-carrier protein (R10119, EC 2.3.1.179, 2.3.1.41). Catalysed by 3-oxoacyl-[acyl-carrier-protein] synthase I: BKK81_26960, BKK81_28645; 3-oxoacyl-[acyl-carrier-protein] synthase II: BKK81_14640, BKK81_32450, BKK81_26975.
7. 3-Ketopimeloyl-[acp] methyl ester => 3-Hydroxypimeloyl-[acp] methyl ester. 3-Ketopimeloyl-[acp] methyl ester + NADPH + H+ <=> 3-Hydroxypimeloyl-[acp] methyl ester + NADP+ (R10120, EC 1.1.1.100). Catalysed by 3-oxoacyl-[acyl-carrier protein] reductase: fabG, BKK81_32255, BKK81_06380, BKK81_26970, BKK81_17220, BKK81_20320, BKK81_23185, BKK81_07400, BKK81_24830, BKK81_19015.
8. 3-Hydroxypimeloyl-[acp] methyl ester => Enoylpimeloyl-[acp] methyl ester. 3-Hydroxypimeloyl-[acp] methyl ester <=> Enoylpimeloyl-[acp] methyl ester + H2O (R10121, EC 4.2.1.59). Catalysed by 3-hydroxyacyl-[acyl-carrier-protein] dehydratase: BKK81_09790, BKK81_29020.
9. Enoylpimeloyl-[acp] methyl ester => Pimeloyl-[acyl-carrier protein] methyl ester. Enoylpimeloyl-[acp] methyl ester + NADPH + H+ <=> Pimeloyl-[acyl-carrier protein] methyl ester + NADP+ (R10122, EC 1.3.1.10). Catalysed by enoyl-[acyl-carrier protein] reductase I: BKK81_14090, BKK81_05840.
10. Pimeloyl-[acyl-carrier protein] methyl ester => Pimeloyl-[acyl-carrier protein]. Reaction R09725. No gene is listed for this step.

Further reactions:
  8-Amino-7-(carboxyamino)nonanoate => Dethiobiotin. 8-Amino-7-(carboxyamino)nonanoate + ATP <=> Dethiobiotin + ADP + Orthophosphate (R12934, EC 6.3.3.3). Catalysed by dethiobiotin synthetase: BKK81_03270.
  Biotin => Biotinyl-5'-AMP. ATP + Biotin <=> Diphosphate + Biotinyl-5'-AMP (R01074, EC 6.3.4.15). Catalysed by BirA family transcriptional regulator, biotin operon repressor / biotin---[acetyl-CoA-carboxylase] ligase: BKK81_03045.
  Biotinyl-5'-AMP => Holo-[carboxylase]. Biotinyl-5'-AMP + Apo-[carboxylase] <=> AMP + Holo-[carboxylase] (R05145, EC 6.3.4.15). Catalysed by BirA family transcriptional regulator, biotin operon repressor / biotin---[acetyl-CoA-carboxylase] ligase: BKK81_03045.

Name of this pathway: Biotin metabolism - Cupriavidus sp. USMAHM13
KEGG pathway ccup00780
Class: Metabolism > Metabolism of cofactors and vitamins

Biotin (vitamin H or vitamin B7) is the essential cofactor of biotin-dependent carboxylases, such as pyruvate carboxylase and acetyl-CoA carboxylase. Mammals cannot synthesize biotin, while in bacteria, fungi, and plants it is synthesized from pimelate thioester through different pathways. In E. coli and many organisms, pimelate thioester is derived from malonyl-ACP. The pathway starts with the methylation to malonyl-ACP methyl ester, followed by the fatty acid chain elongation cycle to form pimeloyl-ACP methyl ester, which is then demethylated to form pimeloyl-ACP. Pimeloyl-ACP is converted to biotin through the final four steps in the biotin bicyclic ring assembly, which are conserved among biotin-producing organisms. In B. subtilis, biotin is derived from pimeloyl-ACP formed by oxidative cleavage of long-chain acyl-ACPs. Some bacteria synthesize biotin from pimeloyl-CoA derived from pimelate. Biotin is covalently attached to biotin-dependent carboxylase by biotin protein ligase, also known as holocarboxylase synthase in mammals, to form an active holocarboxylase. After degradation of the biotinylated carboxylase into biocytin, it is further degraded by biotinidase to release free biotin, which is recycled in holocarboxylase synthesis. Biotin is catabolized by beta-oxidation of the valeric acid side chain or oxidation of sulfur in the heterocyclic ring.

Modules complete in this genome:
  Biotin biosynthesis, pimeloyl-ACP/CoA => biotin (M00123)
